A KEGG organism pathway
Organism: Arthrobacter alpinus A3 (Prokaryotes > Bacteria > Actinomycetota > Arthrobacter)
Derived from the reference map by orthology, which does not show that the pathway is active here.

[Reaction sequence 1]
(1) Nitrate <=> Nitrite. Nitrite + Acceptor + H2O <=> Nitrate + Reduced acceptor (R00798, EC 1.7.99.-). Catalysed by assimilatory nitrate reductase electron transfer subunit: MB46_02770; assimilatory nitrate reductase catalytic subunit: MB46_02775.
(2) Nitrite => Ammonia. Ammonia + 3 NAD+ + 2 H2O <=> Nitrite + 3 NADH + 3 H+ (R00787, EC 1.7.1.15). Catalysed by nitrite reductase (NADH) large subunit: MB46_02745; nitrite reductase (NADH) small subunit: MB46_02750.

[Further reactions]
- Ammonia => L-Glutamine. ATP + L-Glutamate + Ammonia <=> ADP + Orthophosphate + L-Glutamine (R00253, EC 6.3.1.2). Catalysed by glutamine synthetase: MB46_08095, MB46_08140.
- L-Glutamate <=> Ammonia. L-Glutamate + NAD+ + H2O <=> 2-Oxoglutarate + Ammonia + NADH + H+ (R00243, EC 1.4.1.2). Catalysed by glutamate dehydrogenase: MB46_11580.
- L-Glutamate <=> Ammonia. L-Glutamate + NADP+ + H2O <=> 2-Oxoglutarate + Ammonia + NADPH + H+ (R00248, EC 1.4.1.13, 1.4.1.4). Catalysed by glutamate dehydrogenase (NADP+): MB46_17530; glutamate synthase (NADPH) large chain: MB46_07620; glutamate synthase (NADPH) small chain: gltD (MB46_07615).
- L-Glutamine => L-Glutamate. 2 L-Glutamate + NADP+ <=> L-Glutamine + 2-Oxoglutarate + NADPH + H+ (R00114, EC 1.4.1.13). Catalysed by glutamate synthase (NADPH) large chain: MB46_07620; glutamate synthase (NADPH) small chain: gltD.
- CO2 => HCO3-. HCO3- + H+ <=> CO2 + H2O (R10092, EC 4.2.1.1). Catalysed by carbonic anhydrase: MB46_02195.
- 2-Nitropropane => Nitrite. Ethylnitronate + Oxygen + Reduced FMN <=> Acetaldehyde + Nitrite + FMN + H2O (R00025, EC 1.13.12.16). Catalysed by nitronate monooxygenase: MB46_12710.

[Other genes on the map]
- MB46_02780: nitrate transporter [K02575]

Name of this pathway: Nitrogen metabolism - Arthrobacter alpinus A3
KEGG pathway arw00910
Class: Metabolism > Energy metabolism
